Organism: Cladophialophora yegresii CBS 114405. Proteins placed by automatic annotation (unreviewed entries).

Member: sulfate adenylyltransferase (EC 2.7.7.4); adenylyl-sulfate kinase (EC 2.7.1.25). Genes: MET3 (A1O7_06088, W9W108)
  sulfate + ATP + H(+) = adenosine 5'-phosphosulfate + diphosphate [RHEA:18133]
  adenosine 5'-phosphosulfate + ATP = 3'-phosphoadenylyl sulfate + ADP + H(+) [RHEA:24152]

Pathway: sulfate assimilation (sulfur metabolism) in Cladophialophora yegresii CBS 114405.
